Methylglyoxal Metabolism in Nitrosomonas nitrosa Nm146
Subsystem of EMBL GEMs Nitrosomonas nitrosa Nm146, a genome-scale metabolic model of Nitrosomonas nitrosa Nm146. It holds 5 reactions and 5 genes.
The model file names no subsystems; reactions are grouped by the subsystem or pathway that their identifiers have in BiGG, VMH, KEGG or MetaCyc, so a group may be only a fragment of its pathway.

reaction | equation | compartment | EC | gene rule | PMID
Lacaldehyde reductase (R-propane-1,2-diol forming) | H+ + D-Lactaldehyde + Nicotinamide adenine dinucleotide - reduced <=> (R)-Propane-1,2-diol + Nicotinamide adenine dinucleotide | cytosol | 1.1.1.77 | - | -
Methylglyoxal synthase | Dihydroxyacetone phosphate => Methylglyoxal + Phosphate | cytosol | 4.2.3.3 | WP_090667506.1 (can also be spontaneous) | -
L-Lactaldehyde:NADP+ 1-oxidoreductase | H+ + Methylglyoxal + Nicotinamide adenine dinucleotide phosphate - reduced => L-Lactaldehyde + Nicotinamide adenine dinucleotide phosphate | cytosol | 1.2.1.49 | - | -
Lactoylglutathione lyase | Reduced glutathione + Methylglyoxal => (R)-S-Lactoylglutathione | cytosol | 4.4.1.5 | WP_090668930.1 or WP_090671148.1 | -
Hydroxyacylglutathione hydrolase | H2O + (R)-S-Lactoylglutathione => Reduced glutathione + H+ + D-Lactate | cytosol | 3.1.2.6 | WP_090666891.1 or WP_090666975.1 | -

Genes: WP_090666891.1, WP_090666975.1, WP_090668930.1, WP_090671148.1, WP_090667506.1